# Biosynthesis of type II polyketide backbone - Pseudonocardia sp. EC080619-01
KEGG pathway pecq01056
Organism: Pseudonocardia sp. EC080619-01 (Prokaryotes > Bacteria > Actinomycetota > Pseudonocardia)
Genes are placed on KEGG's reference pathway by orthology. The organism may not use every step.
Class: Metabolism > Metabolism of terpenoids and polyketides

Reactions
- Malonyl-CoA => 3,5,7,9,11,13,15-Heptaoxo-hexadecanoyl-[acp]. 8 Malonyl-CoA + Acyl-carrier protein <=> 3,5,7,9,11,13,15-Heptaoxo-hexadecanoyl-[acp] + 8 CO2 + 8 CoA (R09258, EC 2.3.1.-). Catalysed by minimal PKS ketosynthase (KS/KS alpha): AD017_31230; minimal PKS chain-length factor (CLF/KS beta): AD017_31235; minimal PKS acyl carrier protein: AD017_31240.
- 3,5,7,9,11,13,15-Heptaoxo-hexadecanoyl-[acp] <=> 7,9,12-Octaketide intermediate 1 (R09259). Catalysed by minimal PKS ketosynthase (KS/KS alpha): AD017_31230; minimal PKS chain-length factor (CLF/KS beta): AD017_31235; minimal PKS acyl carrier protein: AD017_31240.
- 7,9,12-Octaketide intermediate 1 => 7,9,12-Octaketide intermediate 2. 7,9,12-Octaketide intermediate 1 + NADPH + H+ <=> 7,9,12-Octaketide intermediate 2 + NADP+ (R09262, EC 1.1.1.-). Catalysed by ketoreductase: AD017_31260.
- 7,9,12-Octaketide intermediate 2 => 7,9,12-Octaketide intermediate 3. 7,9,12-Octaketide intermediate 2 <=> 7,9,12-Octaketide intermediate 3 + 2 H2O (R09265, EC 4.2.1.-). Catalysed by aromatase: AD017_31265.
- Malonamoyl-[acyl-carrier protein] + Malonyl-CoA => 18-Carbamoyl-3,5,7,9,11,13,15,17-octaoxooctadecanoyl-[acp]. Malonamoyl-[acyl-carrier protein] + 8 Malonyl-CoA <=> 18-Carbamoyl-3,5,7,9,11,13,15,17-octaoxooctadecanoyl-[acp] + 8 CO2 + 8 CoA (R11516, EC 2.3.1.260). Catalysed by minimal PKS ketosynthase (KS/KS alpha): AD017_31230; minimal PKS chain-length factor (CLF/KS beta): AD017_31235; minimal PKS acyl carrier protein: AD017_31240.
- 18-Carbamoyl-3,5,7,9,11,13,15,17-octaoxooctadecanoyl-[acp] => C-9 Reduced nonaketamide. 18-Carbamoyl-3,5,7,9,11,13,15,17-octaoxooctadecanoyl-[acp] + NADPH + H+ <=> C-9 Reduced nonaketamide + NADP+ (R06642, EC 1.1.1.-). Catalysed by ketoreductase: AD017_31260.
- Malonyl-CoA => 3,5,7,9,11,13,15,17,19-Nonaoxo-eicosanoyl-[acp]. 10 Malonyl-CoA + Acyl-carrier protein <=> 3,5,7,9,11,13,15,17,19-Nonaoxo-eicosanoyl-[acp] + 10 CO2 + 10 CoA (R06643, EC 2.3.1.235, 2.3.1.-). Catalysed by minimal PKS ketosynthase (KS/KS alpha): AD017_31230; minimal PKS chain-length factor (CLF/KS beta): AD017_31235; minimal PKS acyl carrier protein: AD017_31240.
- 7,9,12-Decaketide intermediate 1 => 7,9,12-Decaketide intermediate 2. 7,9,12-Decaketide intermediate 1 + NADPH + H+ <=> 7,9,12-Decaketide intermediate 2 + NADP+ (R09263, EC 1.1.1.-). Catalysed by ketoreductase: AD017_31260.
- Acetyl-CoA + Malonyl-CoA => 3,5,7,9,11,13,15-Heptaoxo-hexadecanoyl-[acp]. Acetyl-CoA + 7 Malonyl-CoA + Acyl-carrier protein <=> 3,5,7,9,11,13,15-Heptaoxo-hexadecanoyl-[acp] + 7 CO2 + 7 CoA (R06635, EC 2.3.1.-). Catalysed by minimal PKS ketosynthase (KS/KS alpha): AD017_31230; minimal PKS chain-length factor (CLF/KS beta): AD017_31235; minimal PKS acyl carrier protein: AD017_31240.
- Butanoyl-CoA + Malonyl-CoA => 3,5,7,9,11,13,15-Heptaoxo-octadecanoyl-[acp]. Butanoyl-CoA + 7 Malonyl-CoA + Acyl-carrier protein <=> 3,5,7,9,11,13,15-Heptaoxo-octadecanoyl-[acp] + 7 CO2 + 7 CoA (R06637, EC 2.3.1.-). Catalysed by minimal PKS ketosynthase (KS/KS alpha): AD017_31230; minimal PKS chain-length factor (CLF/KS beta): AD017_31235; minimal PKS acyl carrier protein: AD017_31240.
- Malonyl-CoA + Propanoyl-CoA => 3,5,7,9,11,13,15,17,19-Nonaoxo-henicosanoyl-[acp]. Propanoyl-CoA + 9 Malonyl-CoA + Acyl-carrier protein <=> 3,5,7,9,11,13,15,17,19-Nonaoxo-henicosanoyl-[acp] + 9 CO2 + 9 CoA (R06644, EC 2.3.1.-). Catalysed by minimal PKS ketosynthase (KS/KS alpha): AD017_31230; minimal PKS chain-length factor (CLF/KS beta): AD017_31235; minimal PKS acyl carrier protein: AD017_31240.
- Links 7,9,12-Decaketide intermediate 4 and 7,9,12-Decaketide intermediate 5. 7,9,12-Decaketide intermediate 4 + NADPH + H+ <=> 7,9,12-Decaketide intermediate 5 + NADP+ (R09264, EC 1.1.1.-). Catalysed by ketoreductase: AD017_31260.
- Butanoyl-CoA + Malonyl-CoA => 3,5,7,9,11,13,15,17,19-Nonaoxo-docosanoyl-[acp]. Butanoyl-CoA + 9 Malonyl-CoA + Acyl-carrier protein <=> 3,5,7,9,11,13,15,17,19-Nonaoxo-docosanoyl-[acp] + 9 CO2 + 9 CoA (R06645, EC 2.3.1.-). Catalysed by minimal PKS ketosynthase (KS/KS alpha): AD017_31230; minimal PKS chain-length factor (CLF/KS beta): AD017_31235; minimal PKS acyl carrier protein: AD017_31240.

Compounds on the reference map, across all species
Acetyl-CoA; Malonyl-CoA; Propanoyl-CoA; Butanoyl-CoA; 3,5,7,9,11,13,15-Heptaoxo-hexadecanoyl-[acp]; 3,5,7,9,11,13,15-Heptaoxo-octadecanoyl-[acp]; 3,5,7,9,11,13,15,17,19-Nonaoxo-eicosanoyl-[acp]; 3,5,7,9,11,13,15,17,19-Nonaoxo-henicosanoyl-[acp]; 3,5,7,9,11,13,15,17,19-Nonaoxo-docosanoyl-[acp]; 18-Carbamoyl-3,5,7,9,11,13,15,17-octaoxooctadecanoyl-[acp]; C-9 Reduced nonaketamide; Nonaketamide monocyclic intermediate; 7,9,12-Octaketide intermediate 1; 7,9,12-Octaketide intermediate 2; 7,9,12-Octaketide intermediate 3; 7,9,12-Decaketide intermediate 1; 7,9,12-Decaketide intermediate 2; 7,9,12-Decaketide intermediate 3; 7,9,12-Decaketide intermediate 4; 7,9,12-Decaketide intermediate 5; 7,9,12-Decaketide intermediate 6; 7,12-Decaketide intermediate 1; 9,14-Decaketide intermediate 1; Malonamoyl-[acyl-carrier protein]

Modules complete in this genome
- Type II polyketide backbone biosynthesis, acyl-CoA + malonyl-CoA => polyketide (M00778)

Related pathways
- Tetracycline biosynthesis; Valine, leucine and isoleucine degradation; Pyruvate metabolism; Butanoate metabolism; Biosynthesis of type II polyketide products
